MapMan bin: RNA processing > organelle machinery > post-transcriptional gene expression regulation > mitochondrial transcript stability factor (MTSF1)
Species: Solanum tuberosum
Database: MapMan bin assignment (PLAZA 5.0)
Identifier: 16.11.5.7
Parent bin: RNA processing > organelle machinery > post-transcriptional gene expression regulation

Genes assigned to this bin (1):
- LOC102587159 (pentatricopeptide repeat-containing protein At1g06710, mitochondrial)
